Organism: Robertkochia marina. Proteins placed by automatic annotation (unreviewed entries).

Sub-pathway: (S)-dihydroorotate from bicarbonate
Step 1 of 3: carbamoyl-phosphate synthase (glutamine-hydrolyzing) (EC 6.3.5.5); glutaminase (EC 3.5.1.2). Genes: carA (E7Z59_06405, A0A4S3M438)
  hydrogencarbonate + L-glutamine + 2 ATP + H2O = carbamoyl phosphate + L-glutamate + 2 ADP + phosphate + 2 H(+) [RHEA:18633]
  L-glutamine + H2O = L-glutamate + NH4(+) [RHEA:15889]
Step 2 of 3: aspartate carbamoyltransferase (EC 2.1.3.2). Genes: pyrB (E7Z59_12795, A0A4S3M0V6)
  carbamoyl phosphate + L-aspartate = N-carbamoyl-L-aspartate + phosphate + H(+) [RHEA:20013]

Sub-pathway: orotate from (S)-dihydroorotate (quinone route)
Step 1 of 1: dihydroorotate dehydrogenase (quinone) (EC 1.3.5.2). Genes: pyrD (E7Z59_14735, A0A4S3LZM8)
  (S)-dihydroorotate + a quinone = orotate + a quinol [RHEA:30187]

Sub-pathway: UMP from orotate
Step 1 of 2: orotate phosphoribosyltransferase (EC 2.4.2.10). Genes: pyrE (E7Z59_11225, A0A4S3LXT9)
  orotidine 5'-phosphate + diphosphate = orotate + 5-phospho-alpha-D-ribose 1-diphosphate [RHEA:10380]
Step 2 of 2: orotidine-5'-phosphate decarboxylase (EC 4.1.1.23). Genes: pyrF (E7Z59_12185, A0A4S3LYP6)
  orotidine 5'-phosphate + H(+) = UMP + CO2 [RHEA:11596]

Pathway: UMP biosynthesis via de novo pathway (pyrimidine metabolism) in Robertkochia marina.
